Organism: Muricoccus pecuniae. Proteins placed by automatic annotation (unreviewed entries).

Member: glucose-1-phosphate adenylyltransferase (EC 2.7.7.27). Genes: glgC (FHS87_003140, A0A840Y4J9)
  alpha-D-glucose 1-phosphate + ATP + H(+) = ADP-alpha-D-glucose + diphosphate [RHEA:12120]
Member: starch synthase (EC 2.4.1.21). Genes: glgA (FHS87_003138, A0A840YL79)
  [(1->4)-alpha-D-glucosyl](n) + ADP-alpha-D-glucose = [(1->4)-alpha-D-glucosyl](n+1) + ADP + H(+) [RHEA:18189]
Other members. Genes: glgB (FHS87_002628, A0A840Y340)

Pathway: glycogen biosynthesis (glycan biosynthesis) in Muricoccus pecuniae.
